1,6-anhydro-N-acetylmuramate degradation in Intestinirhabdus alba

Class: Amino-sugar metabolism. Proteins placed by automatic annotation (unreviewed entries).

Member: anhydro-N-acetylmuramic acid kinase (EC 2.7.1.170). Genes: anmK (GJV78_18665, A0A6L6IT54)
  1,6-anhydro-N-acetyl-beta-muramate + ATP + H2O = N-acetyl-D-muramate 6-phosphate + ADP + H(+) [RHEA:24952]
Member: N-acetylmuramic acid 6-phosphate etherase (EC 4.2.1.126). Genes: murQ (GJV78_06015, A0A6L6IIQ6)
  N-acetyl-D-muramate 6-phosphate + H2O = N-acetyl-D-glucosamine 6-phosphate + (R)-lactate [RHEA:26410]
